# RNA processing > pre-mRNA splicing > spliceosome-associated non-snRNP MOS4-associated complex (MAC) > associated components > component MOS2

Organism: Cucumis sativus L.
Source: MapMan bin assignment (PLAZA 5.0)

Genes assigned to this bin (1):
- CsaV3_3G030260

Identifier: 16.2.5.2.8
Parent bin: RNA processing > pre-mRNA splicing > spliceosome-associated non-snRNP MOS4-associated complex (MAC) > associated components
